Protein glycosylation in Cisticola juncidis

Class: Protein modification. Proteins placed by automatic annotation (unreviewed entries).

Member: glycoprotein 6-alpha-L-fucosyltransferase (EC 2.4.1.68). Genes: Fut8 (CISJUN_R14391, A0A7L1Q7S1)
  N(4)-{beta-D-GlcNAc-(1->2)-alpha-D-Man-(1->3)-[beta-D-GlcNAc-(1->2)-alpha-D-Man-(1->6)]-beta-D-Man-(1->4)-beta-D-GlcNAc-(1->4)-beta-D-GlcNAc}-L-asparaginyl-[protein] + GDP-beta-L-fucose = an N(4)-{beta-D-GlcNAc-(1->2)-alpha-D-Man-(1->3)-[beta-D-GlcNAc-(1->2)-alpha-D-Man-(1->6)]-beta-D-Man-(1->4)-beta-D-GlcNAc-(1->4)-[alpha-L-Fuc-(1->6)]-beta-D-GlcNAc}-L-asparaginyl-[protein] + GDP + H(+) [RHEA:12985]
Member: dolichyldiphosphatase (EC 3.6.1.43). Genes: Dolpp1 (CISJUN_R08976, A0A7L1QWH0)
  a di-trans,poly-cis-dolichyl diphosphate + H2O = a di-trans,poly-cis-dolichyl phosphate + phosphate + H(+) [RHEA:14385]
Member: xylosylprotein 4-beta-galactosyltransferase (EC 2.4.1.133). Genes: B4galt7 (CISJUN_R10792, A0A7L1QRN6)
  3-O-(beta-D-xylosyl)-L-seryl-[protein] + UDP-alpha-D-galactose = 3-O-(beta-D-galactosyl-(1->4)-beta-D-xylosyl)-L-seryl-[protein] + UDP + H(+) [RHEA:15297]
Member: N-acetylgalactosaminide beta-1,3-galactosyltransferase (EC 2.4.1.122). Genes: C1galt1 (CISJUN_R11951, A0A7L1QNU6)
  an N-acetyl-alpha-D-galactosaminyl derivative + UDP-alpha-D-galactose = a beta-D-galactosyl-(1->3)-N-acetyl-alpha-D-galactosaminyl derivative + UDP + H(+) [RHEA:15621]
Member: alpha-1,6-mannosyl-glycoprotein 6-beta-N-acetylglucosaminyltransferase (EC 2.4.1.155). Genes: Mgat5b (CISJUN_R11297, A0A7L1R1S0), Mgat5 (CISJUN_R12436, A0A7L1R2V7)
  N(4)-{beta-D-GlcNAc-(1->2)-[beta-D-GlcNAc-(1->4)]-alpha-D-Man-(1->3)-[beta-D-GlcNAc-(1->2)-alpha-D-Man-(1->6)]-beta-D-Man-(1->4)-beta-D-GlcNAc-(1->4)-beta-D-GlcNAc}-L-asparaginyl-[protein] + UDP-N-acetyl-alpha-D-glucosamine = N(4)-{beta-D-GlcNAc-(1->2)-[beta-D-GlcNAc-(1->4)]-alpha-D-Man-(1->3)-[beta-D-GlcNAc-(1->2)-[beta-D-GlcNAc-(1->6)]-alpha-D-Man-(1->6)]-beta-D-Man-(1->4)-beta-D-GlcNAc-(1->4)-beta-D-GlcNAc}-L-asparaginyl-[protein] + UDP + H(+) [RHEA:16921]
Member: dolichyl-phosphate-mannose--protein mannosyltransferase (EC 2.4.1.109). Genes: Pomt1 (CISJUN_R02503, A0A7L1QN44)
  a di-trans,poly-cis-dolichyl beta-D-mannosyl phosphate + L-seryl-[protein] = 3-O-(alpha-D-mannosyl)-L-seryl-[protein] + a di-trans,poly-cis-dolichyl phosphate + H(+) [RHEA:17377]
  a di-trans,poly-cis-dolichyl beta-D-mannosyl phosphate + L-threonyl-[protein] = 3-O-(alpha-D-mannosyl)-L-threonyl-[protein] + a di-trans,poly-cis-dolichyl phosphate + H(+) [RHEA:53396]
Member: N-acetyllactosamine synthase (EC 2.4.1.90). Genes: B4galt2 (CISJUN_R07388, A0A7L1QTG2), B4galt4 (CISJUN_R03890, A0A7L1R1I5), B4galt1 (CISJUN_R13630, A0A7L1RCB3)
  N-acetyl-D-glucosamine + UDP-alpha-D-galactose = beta-D-galactosyl-(1->4)-N-acetyl-D-glucosamine + UDP + H(+) [RHEA:17745]
Member: dolichyl-phosphate beta-D-mannosyltransferase (EC 2.4.1.83). Genes: Dpm1 (CISJUN_R06828, A0A7L1R2A8)
  a di-trans,poly-cis-dolichyl phosphate + GDP-alpha-D-mannose = a di-trans,poly-cis-dolichyl beta-D-mannosyl phosphate + GDP [RHEA:21184]
Member: dolichyl-diphosphooligosaccharide--protein glycotransferase (EC 2.4.99.18). Genes: Stt3a (CISJUN_R06170, A0A7L1QC11), Stt3b (CISJUN_R05719, A0A7L1QKE3)
  a di-trans,poly-cis-dolichyl diphosphooligosaccharide + L-asparaginyl-[protein] = N(4)-(oligosaccharide-(1->4)-N-acetyl-beta-D-glucosaminyl-(1->4)-N-acetyl-beta-D-glucosaminyl)-L-asparaginyl-[protein] + a di-trans,poly-cis-dolichyl diphosphate + H(+) [RHEA:22980]
Member: galactosylgalactosylxylosylprotein 3-beta-glucuronosyltransferase (EC 2.4.1.135). Genes: B3gat2 (CISJUN_R11239, A0A7L1QWZ0), B3gat1_0 (CISJUN_R09733, A0A7L1QXX5), B3gat1_1 (CISJUN_R09628, A0A7L1R0Y9)
  3-O-(beta-D-galactosyl-(1->3)-beta-D-galactosyl-(1->4)-beta-D-xylosyl)-L-seryl-[protein] + UDP-alpha-D-glucuronate = 3-O-(beta-D-GlcA-(1->3)-beta-D-Gal-(1->3)-beta-D-Gal-(1->4)-beta-D-Xyl)-L-seryl-[protein] + UDP + H(+) [RHEA:24168]
Member: GDP-Man:Man2GlcNAc2-PP-dolichol alpha-1,6-mannosyltransferase (EC 2.4.1.257); GDP-Man:Man1GlcNAc2-PP-dolichol alpha-1,3-mannosyltransferase (EC 2.4.1.132). Genes: Alg2 (CISJUN_R06685, A0A7L1QZJ0)
  an alpha-D-Man-(1->3)-beta-D-Man-(1->4)-beta-D-GlcNAc-(1->4)-alpha-D-GlcNAc-diphospho-di-trans,poly-cis-dolichol + GDP-alpha-D-mannose = an alpha-D-Man-(1->3)-[alpha-D-Man-(1->6)]-beta-D-Man-(1->4)-beta-D-GlcNAc-(1->4)-alpha-D-GlcNAc-diphospho-di-trans,poly-cis-dolichol + GDP + H(+) [RHEA:29519]
  a beta-D-Man-(1->4)-beta-D-GlcNAc-(1->4)-alpha-D-GlcNAc-diphospho-di-trans,poly-cis-dolichol + GDP-alpha-D-mannose = an alpha-D-Man-(1->3)-beta-D-Man-(1->4)-beta-D-GlcNAc-(1->4)-alpha-D-GlcNAc-diphospho-di-trans,poly-cis-dolichol + GDP + H(+) [RHEA:29515]
Member: GDP-Man:Man3GlcNAc2-PP-dolichol alpha-1,2-mannosyltransferase (EC 2.4.1.131). Genes: Alg11 (CISJUN_R03847, A0A7L1QJ05)
  an alpha-D-Man-(1->3)-[alpha-D-Man-(1->6)]-beta-D-Man-(1->4)-beta-D-GlcNAc-(1->4)-alpha-D-GlcNAc-diphospho-di-trans,poly-cis-dolichol + 2 GDP-alpha-D-mannose = an alpha-D-Man-(1->2)-alpha-D-Man-(1->2)-alpha-D-Man-(1->3)-[alpha-D-Man-(1->6)]-beta-D-Man-(1->4)-beta-D-GlcNAc-(1->4)-alpha-D-GlcNAc-diphospho-di-trans,poly-cis-dolichol + 2 GDP + 2 H(+) [RHEA:29523]
Member: dolichyl-P-Man:Man5GlcNAc2-PP-dolichol alpha-1,3-mannosyltransferase (EC 2.4.1.258). Genes: Alg3 (CISJUN_R13943, A0A7L1QHN5)
  an alpha-D-Man-(1->2)-alpha-D-Man-(1->2)-alpha-D-Man-(1->3)-[alpha-D-Man-(1->6)]-beta-D-Man-(1->4)-beta-D-GlcNAc-(1->4)-alpha-D-GlcNAc-diphospho-di-trans,poly-cis-dolichol + a di-trans,poly-cis-dolichyl beta-D-mannosyl phosphate = an alpha-D-Man-(1->2)-alpha-D-Man-(1->2)-alpha-D-Man-(1->3)-[alpha-D-Man-(1->3)-alpha-D-Man-(1->6)]-beta-D-Man-(1->4)-beta-D-GlcNAc-(1->4)-alpha-D-GlcNAc-diphospho-di-trans,poly-cis-dolichol + a di-trans,poly-cis-dolichyl phosphate + H(+) [RHEA:29527]
Member: dolichyl-P-Man:Man7GlcNAc2-PP-dolichol alpha-1,6-mannosyltransferase (EC 2.4.1.260). Genes: Alg12 (CISJUN_R11657, A0A7L1QC01)
  an alpha-D-Man-(1->2)-alpha-D-Man-(1->2)-alpha-D-Man-(1->3)-[alpha-D-Man-(1->2)-alpha-D-Man-(1->3)-alpha-D-Man-(1->6)]-beta-D-Man-(1->4)-beta-D-GlcNAc-(1->4)-alpha-D-GlcNAc-diphospho-di-trans,poly-cis-dolichol + a di-trans,poly-cis-dolichyl beta-D-mannosyl phosphate = an alpha-D-Man-(1->2)-alpha-D-Man-(1->2)-alpha-D-Man-(1->3)-[alpha-D-Man-(1->2)-alpha-D-Man-(1->3)-[alpha-D-Man-(1->6)]-alpha-D-Man-(1->6)]-beta-D-Man-(1->4)-beta-D-GlcNAc-(1->4)-alpha-D-GlcNAc-diphospho-di-trans,poly-cis-dolichol + a di-trans,poly-cis-dolichyl phosphate + H(+) [RHEA:29535]
Member: dolichyl-P-Glc:Man9GlcNAc2-PP-dolichol alpha-1,3-glucosyltransferase (EC 2.4.1.267). Genes: Alg6 (CISJUN_R12954, A0A7L1Q8L5)
  an alpha-D-Man-(1->2)-alpha-D-Man-(1->2)-alpha-D-Man-(1->3)-[alpha-D-Man-(1->2)-alpha-D-Man-(1->3)-[alpha-D-Man-(1->2)-alpha-D-Man-(1->6)]-alpha-D-Man-(1->6)]-beta-D-Man-(1->4)-beta-D-GlcNAc-(1->4)-alpha-D-GlcNAc-diphospho-di-trans,poly-cis-dolichol + a di-trans,poly-cis-dolichyl beta-D-glucosyl phosphate = an alpha-D-Glc-(1->3)-alpha-D-Man-(1->2)-alpha-D-Man-(1->2)-alpha-D-Man-(1->3)-[alpha-D-Man-(1->2)-alpha-D-Man-(1->3)-[alpha-D-Man-(1->2)-alpha-D-Man-(1->6)]-alpha-D-Man-(1->6)]-beta-D-Man-(1->4)-beta-D-GlcNAc-(1->4)-alpha-D-GlcNAc-diphospho-di-trans,poly-cis-dolichol + a di-trans,poly-cis-dolichyl phosphate + H(+) [RHEA:30635]
Member: glucosylceramide beta-1,4-galactosyltransferase (EC 2.4.1.274). Genes: B4galt5 (CISJUN_R05036, A0A7L1R0U2), B4galt6 (CISJUN_R06865, A0A7L1R490)
  a beta-D-glucosyl-(1<->1')-N-acylsphing-4-enine + UDP-alpha-D-galactose = a beta-D-Gal-(1->4)-beta-D-Glc-(1<->1)-Cer(d18:1(4E)) + UDP + H(+) [RHEA:31495]
Member: protein O-mannose beta-1,4-N-acetylglucosaminyltransferase (EC 2.4.1.312). Genes: Pomgnt2 (CISJUN_R05710, A0A7L1QM43)
  3-O-(alpha-D-mannosyl)-L-threonyl-[protein] + UDP-N-acetyl-alpha-D-glucosamine = 3-O-(N-acetyl-beta-D-glucosaminyl-(1->4)-alpha-D-mannosyl)-L-threonyl-[protein] + UDP + H(+) [RHEA:37663]
Member: polypeptide N-acetylgalactosaminyltransferase (EC 2.4.1.41). Genes: Galnt2 (CISJUN_R05368, A0A7L1Q897), Galnt14 (CISJUN_R03265, A0A7L1QF48), Galnt7 (CISJUN_R06787, A0A7L1QKZ9), Galnt16 (CISJUN_R03011, A0A7L1QLN4), Galntl6 (CISJUN_R06785, A0A7L1QNZ6), Galnt3 (CISJUN_R00033, A0A7L1QUT1), Galnt11 (CISJUN_R02441, A0A7L1QWA8)
  L-threonyl-[protein] + UDP-N-acetyl-alpha-D-galactosamine = a 3-O-[N-acetyl-alpha-D-galactosaminyl]-L-threonyl-[protein] + UDP + H(+) [RHEA:52424]
  L-seryl-[protein] + UDP-N-acetyl-alpha-D-galactosamine = a 3-O-[N-acetyl-alpha-D-galactosaminyl]-L-seryl-[protein] + UDP + H(+) [RHEA:23956]
Member: D-ribitol-5-phosphate cytidylyltransferase (EC 2.7.7.40). Genes: Ispd (CISJUN_R09632, A0A7L1QV13)
  D-ribulose 5-phosphate + CTP + H(+) = CDP-D-ribulose + diphosphate [RHEA:53612]
  D-ribose 5-phosphate + CTP + H(+) = CDP-D-ribose + diphosphate [RHEA:53872]
  D-ribitol 5-phosphate + CTP + H(+) = CDP-L-ribitol + diphosphate [RHEA:12456]
Member. Genes: Pomgnt1 (CISJUN_R11702, A0A7L1QR69)
  3-O-(alpha-D-mannosyl)-L-threonyl-[protein] + UDP-N-acetyl-alpha-D-glucosamine = 3-O-(N-acetyl-beta-D-glucosaminyl-(1->2)-alpha-D-mannosyl)-L-threonyl-[protein] + UDP + H(+) [RHEA:54128]
Member. Genes: Fut7 (CISJUN_R06453, A0A7L1QF10)
  an N-acetyl-alpha-neuraminyl-(2->3)-beta-D-galactosyl-(1->4)-N-acetyl-beta-D-glucosaminyl derivative + GDP-beta-L-fucose = an alpha-Neu5Ac-(2->3)-beta-D-Gal-(1->4)-[alpha-L-Fuc-(1->3)]-beta-D-GlcNAc derivative + GDP + H(+) [RHEA:56076]
Member: 4-galactosyl-N-acetylglucosaminide 3-alpha-L-fucosyltransferase (EC 2.4.1.152). Genes: Fut9 (CISJUN_R14543, A0A7L1QNG4)
  an N-acetyl-alpha-neuraminyl-(2->3)-beta-D-galactosyl-(1->4)-N-acetyl-beta-D-glucosaminyl derivative + GDP-beta-L-fucose = an alpha-Neu5Ac-(2->3)-beta-D-Gal-(1->4)-[alpha-L-Fuc-(1->3)]-beta-D-GlcNAc derivative + GDP + H(+) [RHEA:56076]
  a beta-D-galactosyl-(1->4)-N-acetyl-beta-D-glucosaminyl derivative + GDP-beta-L-fucose = a beta-D-galactosyl-(1->4)-[alpha-L-fucosyl-(1->3)]-N-acetyl-beta-D-glucosaminyl derivative + GDP + H(+) [RHEA:14257]
  a neolactoside nLc4Cer + GDP-beta-L-fucose = a neolactoside III(3)-alpha-Fuc-nLc4Cer + GDP + H(+) [RHEA:48376]
  an alpha-Neu5Ac-(2->3)-beta-D-Gal-(1->4)-beta-D-GlcNAc-(1->3)-beta-D-Gal-(1->4)-beta-D-GlcNAc derivative + GDP-beta-L-fucose = an alpha-Neu5Ac-(2->3)-beta-D-Gal-(1->4)-beta-D-GlcNAc-(1->3)-beta-D-Gal-(1->4)-[alpha-L-Fuc-(1->3)]-beta-D-GlcNAc derivative + GDP + H(+) [RHEA:68044]
  an alpha-L-Fuc-(1->2)-beta-D-Gal-(1->4)-beta-D-GlcNAc derivative + GDP-beta-L-fucose = an alpha-L-Fuc-(1->2)-beta-D-Gal-(1->4)-[alpha-L-Fuc-(1->3)]-beta-D-GlcNAc derivative + GDP + H(+) [RHEA:77191]
  beta-D-Gal-(1->4)-beta-D-GlcNAc-(1->3)-beta-D-Gal-(1->4)-D-Glc + GDP-beta-L-fucose = beta-D-Gal-(1->4)-[alpha-L-Fuc-(1->3)]-beta-D-GlcNAc-(1->3)-beta-D-Gal-(1->4)-D-Glc + GDP + H(+) [RHEA:77187]
  alpha-N-glycoloylneuraminosyl-(2->3)-beta-D-galactosyl-(1->4)-N-acetyl-beta-D-glucosaminyl-(1->3)-beta-D-galactosyl-(1->4)-N-acetyl-beta-D-glucosaminyl-(1->3)-beta-D-galactosyl-(1->4)-beta-D-glucosyl-(1<->1')-ceramide + GDP-beta-L-fucose = alpha-N-glycoloylneuraminosyl-(2->3)-beta-D-galactosyl-(1->4)-N-acetyl-beta-D-glucosaminyl-(1->3)-beta-D-galactosyl-(1->4)-[alpha-L-fucosyl-(1->3)]-N-acetyl-beta-D-glucosaminyl-(1->3)-beta-D-galactosyl-(1->4)-beta-D-glucosyl-(1<->1')-ceramide + GDP + H(+) [RHEA:48388]
  alpha-D-galactosyl-(1->3)-beta-D-galactosyl-(1->4)-N-acetyl-beta-D-glucosaminyl-(1->3)-beta-D-galactosyl-(1->4)-beta-D-glucosyl-(1<->1')-ceramide + GDP-beta-L-fucose = a neolactoside IV(3)-alpha-Gal,III(3)-alpha-Fuc-nLc4Cer + GDP + H(+) [RHEA:48380]
Member: peptide-O-fucosyltransferase (EC 2.4.1.221). Genes: Fut10 (CISJUN_R02778, A0A7L1QC41), Fut11 (CISJUN_R10243, A0A7L1QSD8)
  L-seryl-[protein] + GDP-beta-L-fucose = 3-O-(alpha-L-fucosyl)-L-seryl-[protein] + GDP + H(+) [RHEA:63644]
  L-threonyl-[protein] + GDP-beta-L-fucose = 3-O-(alpha-L-fucosyl)-L-threonyl-[protein] + GDP + H(+) [RHEA:70491]
Member: peptide-O-fucosyltransferase (EC 2.4.1.221). Genes: Pofut1 (CISJUN_R01585, A0A7L1R0B5)
  L-threonyl-[protein] + GDP-beta-L-fucose = 3-O-(alpha-L-fucosyl)-L-threonyl-[protein] + GDP + H(+) [RHEA:70491]
  L-seryl-[protein] + GDP-beta-L-fucose = 3-O-(alpha-L-fucosyl)-L-seryl-[protein] + GDP + H(+) [RHEA:63644]
Member: polyprenal reductase (EC 1.3.1.94); 3-oxo-5alpha-steroid 4-dehydrogenase (NADP(+)) (EC 1.3.1.22). Genes: Srd5a3 (CISJUN_R01268, A0A7L1QCD7)
  a di-trans,poly-cis-dolichal + NADP(+) = a di-trans,poly-cis-polyprenal + NADPH + H(+) [RHEA:80727]
  17beta-hydroxy-5alpha-androstan-3-one + NADP(+) = testosterone + NADPH + H(+) [RHEA:50820]
  androst-4-ene-3,17-dione + NADPH + H(+) = 5alpha-androstan-3,17-dione + NADP(+) [RHEA:50816]
  a 3-oxo-5alpha-steroid + NADP(+) = a 3-oxo-Delta(4)-steroid + NADPH + H(+) [RHEA:54384]
Other members. Genes: Tmtc4 (CISJUN_R08345, A0A7L1Q8U1), Pomt2 (CISJUN_R03551, A0A7L1Q8Y1), Galnt4 (CISJUN_R03753, A0A7L1Q9J1), Dpm2 (CISJUN_R12208, A0A7L1QAC7), Galnt9 (CISJUN_R03312, A0A7L1QCT1), Rpn2 (CISJUN_R07469, A0A7L1QD95), Ostc (CISJUN_R04761, A0A7L1QE15), Galnt18 (CISJUN_R01232, A0A7L1QEA7), Dpm3 (CISJUN_R14592, A0A7L1QK55), Ddost (CISJUN_R07539, A0A7L1QLA3), Alg9 (CISJUN_R02000, A0A7L1QNP7), Rpn1 (CISJUN_R09602, A0A7L1QTR8), Tmtc3 (CISJUN_R14312, A0A7L1QVL7), Ogt (CISJUN_R06598, A0A7L1QVU5), Magt1 (CISJUN_R14039, A0A7L1QWI7), Tmtc2 (CISJUN_R14402, A0A7L1QXF4), B4galt3 (CISJUN_R09627, A0A7L1QXK6), Tusc3 (CISJUN_R06994, A0A7L1QZK3), Galnt1 (CISJUN_R03570, A0A7L1R2S8), Alg8 (CISJUN_R03496, A0A7L1R3W4), Ext1c (CISJUN_R07687, A0A7L1R486)
